Phosphatidylethanolamine biosynthesis in Elizabethkingia bruuniana

Class: Phospholipid metabolism. Proteins placed by automatic annotation (unreviewed entries).

Sub-pathway: phosphatidylethanolamine from CDP-diacylglycerol
Step 2 of 2: phosphatidylserine decarboxylase (EC 4.1.1.65). Genes: psd (I6H88_04685, A0A7T7V127)
  a 1,2-diacyl-sn-glycero-3-phospho-L-serine + H(+) = a 1,2-diacyl-sn-glycero-3-phosphoethanolamine + CO2 [RHEA:20828]
